Transport, Inner Membrane in Lactobacillus rennini DSM 20253
Subsystem of EMBL GEMs Lactobacillus rennini DSM 20253, a genome-scale metabolic model of Lactobacillus rennini DSM 20253. It holds 74 reactions and 22 genes.
The model file names no subsystems; reactions are grouped by the subsystem or pathway that their identifiers have in BiGG, VMH, KEGG or MetaCyc, so a group may be only a fragment of its pathway.

- 1,2-Diacyl-sn-glycerol (didodecanoyl, n-C12:0) [periplasm] -> 1,2-Diacyl-sn-glycerol (didodecanoyl, n-C12:0) [cytosol]. 1,2 diacylglycerol transport via flipping (periplasm to cytoplasm, n-C12:0), no gene assigned.
- 1,2-Diacyl-sn-glycerol (ditetradecanoyl, n-C14:0) [periplasm] -> 1,2-Diacyl-sn-glycerol (ditetradecanoyl, n-C14:0) [cytosol]. 1,2 diacylglycerol transport via flipping (periplasm to cytoplasm, n-C14:0), no gene assigned.
- 1,2-Diacyl-sn-glycerol (ditetradec-7-enoyl, n-C14:1) [periplasm] -> 1,2-Diacyl-sn-glycerol (ditetradec-7-enoyl, n-C14:1) [cytosol]. 1,2 diacylglycerol transport via flipping (periplasm to cytoplasm, n-C14:1), no gene assigned.
- 1,2-Diacyl-sn-glycerol (dihexadecanoyl, n-C16:0) [periplasm] -> 1,2-Diacyl-sn-glycerol (dihexadecanoyl, n-C16:0) [cytosol]. 1,2 diacylglycerol transport via flipping (periplasm to cytoplasm, n-C16:0), no gene assigned.
- 1,2-Diacyl-sn-glycerol (dihexadec-9-enoyl, n-C16:1) [periplasm] -> 1,2-Diacyl-sn-glycerol (dihexadec-9-enoyl, n-C16:1) [cytosol]. 1,2 diacylglycerol transport via flipping (periplasm to cytoplasm, n-C16:1), no gene assigned.
- 1,2-Diacyl-sn-glycerol (dioctadecanoyl, n-C18:0) [periplasm] -> 1,2-Diacyl-sn-glycerol (dioctadecanoyl, n-C18:0) [cytosol]. 1,2 diacylglycerol transport via flipping (periplasm to cytoplasm, n-C18:0), no gene assigned.
- 1,2-Diacyl-sn-glycerol (dioctadec-11-enoyl, n-C18:1) [periplasm] -> 1,2-Diacyl-sn-glycerol (dioctadec-11-enoyl, n-C18:1) [cytosol]. 1,2 diacylglycerol transport via flipping (periplasm to cytoplasm, n-C18:1), no gene assigned.
- 1,3-Propanediol [periplasm] <-> 1,3-Propanediol [cytosol]. 1,3-propanediol transporter (facilitated diffusion, periplasm), no gene assigned.
- 2-hexadec-9-enoyl-sn-glycerol 3-phosphate [periplasm] -> 2-hexadec-9-enoyl-sn-glycerol 3-phosphate [cytosol]. 2-Acyl-sn-glycero-3-phosphatidate (n-C16:1) transporter via facilitated diffusion (periplasm), no gene assigned.
- 2-Acyl-sn-glycero-3-phosphoethanolamine (n-C12:0) [periplasm] -> 2-Acyl-sn-glycero-3-phosphoethanolamine (n-C12:0) [cytosol]. 2-Acyl-sn-glycero-3-phosphoethanolamine (n-C12:0) transporter via facilitated diffusion (periplasm), no gene assigned.
- 2-Acyl-sn-glycero-3-phosphoethanolamine (n-C14:0) [periplasm] -> 2-Acyl-sn-glycero-3-phosphoethanolamine (n-C14:0) [cytosol]. 2-Acyl-sn-glycero-3-phosphoethanolamine (n-C14:0) transporter via facilitated diffusion (periplasm), no gene assigned.
- 2-Acyl-sn-glycero-3-phosphoethanolamine (n-C14:1) [periplasm] -> 2-Acyl-sn-glycero-3-phosphoethanolamine (n-C14:1) [cytosol]. 2-Acyl-sn-glycero-3-phosphoethanolamine (n-C14:1) transporter via facilitated diffusion (periplasm), no gene assigned.
- 2-Acyl-sn-glycero-3-phosphoethanolamine (n-C16:0) [periplasm] -> 2-Acyl-sn-glycero-3-phosphoethanolamine (n-C16:0) [cytosol]. 2-Acyl-sn-glycero-3-phosphoethanolamine (n-C16:0) transporter via facilitated diffusion (periplasm), no gene assigned.
- 2-Acyl-sn-glycero-3-phosphoethanolamine (n-C16:1) [periplasm] -> 2-Acyl-sn-glycero-3-phosphoethanolamine (n-C16:1) [cytosol]. 2-Acyl-sn-glycero-3-phosphoethanolamine (n-C16:1) transporter via facilitated diffusion (periplasm), no gene assigned.
- 2-Acyl-sn-glycero-3-phosphoethanolamine (n-C18:0) [periplasm] -> 2-Acyl-sn-glycero-3-phosphoethanolamine (n-C18:0) [cytosol]. 2-Acyl-sn-glycero-3-phosphoethanolamine (n-C18:0) transporter via facilitated diffusion (periplasm), no gene assigned.
- 2-Acyl-sn-glycero-3-phosphoethanolamine (n-C18:1) [periplasm] -> 2-Acyl-sn-glycero-3-phosphoethanolamine (n-C18:1) [cytosol]. 2-Acyl-sn-glycero-3-phosphoethanolamine (n-C18:1) transporter via facilitated diffusion (periplasm), no gene assigned.
- 2-Acyl-sn-glycero-3-phosphoglycerol (n-C12:0) [periplasm] -> 2-Acyl-sn-glycero-3-phosphoglycerol (n-C12:0) [cytosol]. 2-Acyl-sn-glycero-3-phosphoglycerol (n-C12:0) transporter via facilitated diffusion (periplasm), no gene assigned.
- 2-Acyl-sn-glycero-3-phosphoglycerol (n-C14:0) [periplasm] -> 2-Acyl-sn-glycero-3-phosphoglycerol (n-C14:0) [cytosol]. 2-Acyl-sn-glycero-3-phosphoglycerol (n-C14:0) transporter via facilitated diffusion (periplasm), no gene assigned.
- 2-Acyl-sn-glycero-3-phosphoglycerol (n-C16:0) [periplasm] -> 2-Acyl-sn-glycero-3-phosphoglycerol (n-C16:0) [cytosol]. 2-Acyl-sn-glycero-3-phosphoglycerol (n-C16:0) transporter via facilitated diffusion (periplasm), no gene assigned.
- 2-Acyl-sn-glycero-3-phosphoglycerol (n-C18:0) [periplasm] -> 2-Acyl-sn-glycero-3-phosphoglycerol (n-C18:0) [cytosol]. 2-Acyl-sn-glycero-3-phosphoglycerol (n-C18:0) transporter via facilitated diffusion (periplasm), no gene assigned.
- 2-Acyl-sn-glycero-3-phosphoglycerol (n-C18:1) [periplasm] -> 2-Acyl-sn-glycero-3-phosphoglycerol (n-C18:1) [cytosol]. 2-Acyl-sn-glycero-3-phosphoglycerol (n-C18:1) transporter via facilitated diffusion (periplasm), no gene assigned.
- H+ [periplasm] + 4-Hydroxyphenylacetate [periplasm] -> H+ [cytosol] + 4-Hydroxyphenylacetate [cytosol]. 4 hydroxyphenylacetate transport in via proton symport periplasm, encoded by WP_057874113.1.
- Phosphoenolpyruvate [cytosol] + N-Acetylmuramate [periplasm] -> N-acetylmuramate 6-phosphate [cytosol] + Pyruvate [cytosol]. N-acetylmuramate transport via PEP:Pyr PTS (periplasm), no gene assigned.
- H+ [periplasm] + Pyruvate [periplasm] <-> H+ [cytosol] + Pyruvate [cytosol]. Pyruvate reversible transport via proton symport (periplasm), no gene assigned.
- Aminoimidazole-riboside [periplasm] <-> Aminoimidazole-riboside [cytosol]. Aminoimidazole riboside facilitated transport periplasm, no gene assigned.
- H+ [periplasm] + Benzyl alcohol [periplasm] -> H+ [cytosol] + Benzyl alcohol [cytosol]. Benzyl alcohol transport in via proton symport (periplasm), no gene assigned.
- ATP [cytosol] + H2O [cytosol] + Calcium [periplasm] -> ADP [cytosol] + Calcium [cytosol] + H+ [cytosol] + Phosphate [cytosol]. Calcium transport via ABC system (periplasm) (EC 3.6.3.8), encoded by WP_057872859.1.
- Phosphoenolpyruvate [cytosol] + Cellobiose [extracellular space] -> Pyruvate [cytosol] + 6pgg c [cytosol]. Cellobiose transport via PEPPyr PTS, encoded by (WP_057873834.1 and WP_057874384.1 and WP_057874385.1) or (WP_057873787.1 and WP_057873834.1 and WP_057873837.1 and WP_057874384.1 and WP_057874385.1).
- L-Carnitine [periplasm] + H+ [periplasm] <-> L-Carnitine [cytosol] + H+ [cytosol]. L-carnitine outward transport (H+ antiport), no gene assigned.
- ATP [cytosol] + L-Cysteine [cytosol] + H2O [cytosol] -> ADP [cytosol] + H+ [cytosol] + Phosphate [cytosol] + L-Cysteine [periplasm]. L-cysteine export via ABC system (cytoplasm to periplasm) (EC 3.6.3.21), encoded by WP_057873290.1 and WP_057873291.1.
- H+ [periplasm] + D Arabinose [cytosol] -> H+ [cytosol] + D Arabinose [periplasm]. D-arabinose transport via proton antiport (periplasm), encoded by WP_057873880.1.
- 2 Phosphate [cytosol] + D-Fructose 6-phosphate [periplasm] -> D-Fructose 6-phosphate [cytosol] + 2 Phosphate [periplasm]. Fructose-6-phosphate transport via phosphate antiport (periplasm), encoded by WP_057873480.1.
- 2 Phosphate [cytosol] + D-Glucose 6-phosphate [periplasm] -> D-Glucose 6-phosphate [cytosol] + 2 Phosphate [periplasm]. Glucose-6-phosphate transport via phosphate antiport (periplasm), encoded by WP_057873480.1.
- 2 Phosphate [cytosol] + D-Glucosamine 6-phosphate [periplasm] -> D-Glucosamine 6-phosphate [cytosol] + 2 Phosphate [periplasm]. D-Glucosamine 6-phosphate transport via phosphate antiport (periplasm), encoded by WP_057873480.1.
- D-Glucuronate [periplasm] + H+ [periplasm] <-> D-Glucuronate [cytosol] + H+ [cytosol]. D-glucuronate transport via proton symport, reversible (periplasm), encoded by WP_057874662.1.
- 4-Aminobutanoate [cytosol] + L-Glutamate [periplasm] <-> L-Glutamate [cytosol] + 4-Aminobutanoate [periplasm]. 4-aminobutyrate/glutamate antiport (periplasm), encoded by WP_057874538.1.
- Guanine [periplasm] + H+ [periplasm] -> Guanine [cytosol] + H+ [cytosol]. Guanine transport in via proton symport (periplasm), encoded by WP_083485660.1.
- H2O [periplasm] <-> H2O [cytosol]. H2O transport via diffusion (periplasm), spontaneous (no gene).
- H+ [periplasm] + Hypoxanthine [periplasm] -> H+ [cytosol] + Hypoxanthine [cytosol]. Hypoxanthine transport in via proton symport (periplasm), encoded by WP_083485660.1.
- H+ [periplasm] + Isocitrate [periplasm] <-> H+ [cytosol] + Isocitrate [cytosol]. ICITt kt, encoded by WP_057872980.1.
- Myo-Inositol [periplasm] + Sodium [periplasm] -> Myo-Inositol [cytosol] + Sodium [cytosol]. Na+/myo-inositol symporter (periplasm), encoded by WP_057873275.1.
- ATP [cytosol] + H2O [cytosol] + KDO(2)-lipid IV(A) [cytosol] -> ADP [cytosol] + H+ [cytosol] + Phosphate [cytosol] + KDO(2)-lipid IV(A) [periplasm]. KDO(2)-lipid IV A transport via ABC system (periplasm), encoded by WP_057873772.1.
- 2 Phosphate [cytosol] + D-Mannose 6-phosphate [periplasm] -> D-Mannose 6-phosphate [cytosol] + 2 Phosphate [periplasm]. Mannose-6-phosphate transport via phosphate antiport (periplasm), encoded by WP_057873480.1.
- Phosphoenolpyruvate [cytosol] + 2(alpha-D-Mannosyl)-D-glycerate [periplasm] -> 2(alpha-D-Mannosyl-6-phosphate)-D-glycerate [cytosol] + Pyruvate [cytosol]. 2-O-alpha-mannosyl-D-glycerate transport via PEP:Pyr PTS (periplasm), no gene assigned.
- ATP [cytosol] + H2O [cytosol] + 1,2-didodecanoyl-sn-glycerol 3-phosphate [cytosol] -> ADP [cytosol] + H+ [cytosol] + Phosphate [cytosol] + 1,2-didodecanoyl-sn-glycerol 3-phosphate [periplasm]. Phosphatidate transport via ABC system (n-C12:0, periplasm), encoded by WP_057873772.1 or WP_057873773.1.
- ATP [cytosol] + H2O [cytosol] + 1,2-ditetradecanoyl-sn-glycerol 3-phosphate [cytosol] -> ADP [cytosol] + H+ [cytosol] + Phosphate [cytosol] + 1,2-ditetradecanoyl-sn-glycerol 3-phosphate [periplasm]. Phosphatidate transport via ABC system (n-C14:0, periplasm), encoded by WP_057873772.1 or WP_057873773.1.
- ATP [cytosol] + H2O [cytosol] + 1,2-ditetradec-7-enoyl-sn-glycerol 3-phosphate [cytosol] -> ADP [cytosol] + H+ [cytosol] + Phosphate [cytosol] + 1,2-ditetradec-7-enoyl-sn-glycerol 3-phosphate [periplasm]. Phosphatidate transport via ABC system (n-C14:1, periplasm), encoded by WP_057873772.1 or WP_057873773.1.
- ATP [cytosol] + H2O [cytosol] + 1,2-dihexadecanoyl-sn-glycerol 3-phosphate [cytosol] -> ADP [cytosol] + H+ [cytosol] + Phosphate [cytosol] + 1,2-dihexadecanoyl-sn-glycerol 3-phosphate [periplasm]. Phosphatidate transport via ABC system (n-C16:0, periplasm), encoded by WP_057873772.1 or WP_057873773.1.
- ATP [cytosol] + H2O [cytosol] + 1,2-dihexadec-9-enoyl-sn-glycerol 3-phosphate [cytosol] -> ADP [cytosol] + H+ [cytosol] + Phosphate [cytosol] + 1,2-dihexadec-9-enoyl-sn-glycerol 3-phosphate [periplasm]. Phosphatidate transport via ABC system (n-C16:1, periplasm), encoded by WP_057873772.1 or WP_057873773.1.
- ATP [cytosol] + H2O [cytosol] + 1,2-dioctadecanoyl-sn-glycerol 3-phosphate [cytosol] -> ADP [cytosol] + H+ [cytosol] + Phosphate [cytosol] + 1,2-dioctadecanoyl-sn-glycerol 3-phosphate [periplasm]. Phosphatidate transport via ABC system (n-C18:0, periplasm), encoded by WP_057873772.1 or WP_057873773.1.
- ATP [cytosol] + H2O [cytosol] + 1,2-dioctadec-11-enoyl-sn-glycerol 3-phosphate [cytosol] -> ADP [cytosol] + H+ [cytosol] + Phosphate [cytosol] + 1,2-dioctadec-11-enoyl-sn-glycerol 3-phosphate [periplasm]. Phosphatidate transport via ABC system (n-C18:1, periplasm), encoded by WP_057873772.1 or WP_057873773.1.
- ATP [cytosol] + H2O [cytosol] + Phosphatidylethanolamine (didodecanoyl, n-C12:0) [cytosol] -> ADP [cytosol] + H+ [cytosol] + Phosphate [cytosol] + Phosphatidylethanolamine (didodecanoyl, n-C12:0) [periplasm]. Phosphatidylethanolamine transport via ABC system (n-C12:0, periplasm), encoded by WP_057873772.1 or WP_057873773.1.
- ATP [cytosol] + H2O [cytosol] + Phosphatidylethanolamine (ditetradecanoyl, n-C14:0) [cytosol] -> ADP [cytosol] + H+ [cytosol] + Phosphate [cytosol] + Phosphatidylethanolamine (ditetradecanoyl, n-C14:0) [periplasm]. Phosphatidylethanolamine transport via ABC system (n-C14:0, periplasm), encoded by WP_057873772.1 or WP_057873773.1.
- ATP [cytosol] + H2O [cytosol] + Phosphatidylethanolamine (ditetradec-7-enoyl, n-C14:1) [cytosol] -> ADP [cytosol] + H+ [cytosol] + Phosphate [cytosol] + Phosphatidylethanolamine (ditetradec-7-enoyl, n-C14:1) [periplasm]. Phosphatidylethanolamine transport via ABC system (n-C14:1, periplasm), encoded by WP_057873772.1 or WP_057873773.1.
- ATP [cytosol] + H2O [cytosol] + Phosphatidylethanolamine (dihexadecanoyl, n-C16:0) [cytosol] -> ADP [cytosol] + H+ [cytosol] + Phosphate [cytosol] + Phosphatidylethanolamine (dihexadecanoyl, n-C16:0) [periplasm]. Phosphatidylethanolamine transport via ABC system (n-C16:0, periplasm), encoded by WP_057873772.1 or WP_057873773.1.
- ATP [cytosol] + H2O [cytosol] + Phosphatidylethanolamine (dihexadec-9enoyl, n-C16:1) [cytosol] -> ADP [cytosol] + H+ [cytosol] + Phosphate [cytosol] + Phosphatidylethanolamine (dihexadec-9enoyl, n-C16:1) [periplasm]. Phosphatidylethanolamine transport via ABC system (n-C16:1, periplasm), encoded by WP_057873772.1 or WP_057873773.1.
- ATP [cytosol] + H2O [cytosol] + Phosphatidylethanolamine (dioctadecanoyl, n-C18:0) [cytosol] -> ADP [cytosol] + H+ [cytosol] + Phosphate [cytosol] + Phosphatidylethanolamine (dioctadecanoyl, n-C18:0) [periplasm]. Phosphatidylethanolamine transport via ABC system (n-C18:0, periplasm), encoded by WP_057873772.1 or WP_057873773.1.
- ATP [cytosol] + H2O [cytosol] + Phosphatidylethanolamine (dioctadec-11-enoyl, n-C18:1) [cytosol] -> ADP [cytosol] + H+ [cytosol] + Phosphate [cytosol] + Phosphatidylethanolamine (dioctadec-11-enoyl, n-C18:1) [periplasm]. Phosphatidylethanolamine transport via ABC system (n-C18:1, periplasm), encoded by WP_057873772.1 or WP_057873773.1.
- ATP [cytosol] + H2O [cytosol] + Phosphatidylglycerophosphate (didodecanoyl, n-C12:0) [cytosol] -> ADP [cytosol] + H+ [cytosol] + Phosphate [cytosol] + Phosphatidylglycerophosphate (didodecanoyl, n-C12:0) [periplasm]. Phosphatidylglycerophosphate transport via ABC system (n-C12:0, periplasm), encoded by WP_057873772.1 or WP_057873773.1.
- ATP [cytosol] + H2O [cytosol] + Phosphatidylglycerophosphate (ditetradecanoyl, n-C14:0) [cytosol] -> ADP [cytosol] + H+ [cytosol] + Phosphate [cytosol] + Phosphatidylglycerophosphate (ditetradecanoyl, n-C14:0) [periplasm]. Phosphatidylglycerophosphate transport via ABC system (n-C14:0, periplasm), encoded by WP_057873772.1 or WP_057873773.1.
- ATP [cytosol] + H2O [cytosol] + Phosphatidylglycerophosphate (dihexadecanoyl, n-C16:0) [cytosol] -> ADP [cytosol] + H+ [cytosol] + Phosphate [cytosol] + Phosphatidylglycerophosphate (dihexadecanoyl, n-C16:0) [periplasm]. Phosphatidylglycerophosphate transport via ABC system (n-C16:0, periplasm), encoded by WP_057873772.1 or WP_057873773.1.
- ATP [cytosol] + H2O [cytosol] + Phosphatidylglycerophosphate (dioctadecanoyl, n-C18:0) [cytosol] -> ADP [cytosol] + H+ [cytosol] + Phosphate [cytosol] + Phosphatidylglycerophosphate (dioctadecanoyl, n-C18:0) [periplasm]. Phosphatidylglycerophosphate transport via ABC system (n-C18:0, periplasm), encoded by WP_057873772.1 or WP_057873773.1.
- ATP [cytosol] + H2O [cytosol] + Phosphatidylglycerophosphate (dioctadec-11-enoyl, n-C18:1) [cytosol] -> ADP [cytosol] + H+ [cytosol] + Phosphate [cytosol] + Phosphatidylglycerophosphate (dioctadec-11-enoyl, n-C18:1) [periplasm]. Phosphatidylglycerophosphate transport via ABC system (n-C18:1, periplasm), encoded by WP_057873772.1 or WP_057873773.1.
- Ornithine [cytosol] + Putrescine [periplasm] <-> Putrescine [cytosol] + Ornithine [periplasm]. Putrescine/ornithine antiporter (periplasm), encoded by WP_057873204.1.
- Ornithine [cytosol] + L-Arginine [periplasm] <-> L-Arginine [cytosol] + Ornithine [periplasm]. Arginine/ornithine antiporter (periplasm), encoded by WP_057872923.1.
- Agmatine [cytosol] + L-Arginine [periplasm] <-> L-Arginine [cytosol] + Agmatine [periplasm]. Arginine/agmatine antiport (periplasm), encoded by WP_057872923.1.
- L-Arginine [cytosol] + H+ [periplasm] -> H+ [cytosol] + L-Arginine [periplasm]. L-arginine transport out via proton antiport (cytoplasm to periplasm), encoded by WP_057873434.1.
- H+ [periplasm] + Putrescine [periplasm] -> H+ [cytosol] + Putrescine [cytosol]. Putrescine transport in via proton symport, encoded by WP_057873204.1.
- Citrate [cytosol] + H+ [periplasm] -> H+ [cytosol] + Citrate [periplasm]. Citrate transport out via proton antiport (periplasm), no gene assigned.
- Citrate [periplasm] + H+ [periplasm] -> Citrate [cytosol] + H+ [cytosol]. CITt kt, encoded by WP_057872980.1.
- ATP [cytosol] + Reduced glutathione [cytosol] + H2O [cytosol] -> ADP [cytosol] + H+ [cytosol] + Phosphate [cytosol] + Reduced glutathione [periplasm]. Glutathione export via ABC system (cytoplasm to periplasm), encoded by WP_057873290.1 and WP_057873291.1.
- ATP [cytosol] + H2O [cytosol] + Reduced glutathione [periplasm] -> ADP [cytosol] + Reduced glutathione [cytosol] + H+ [cytosol] + Phosphate [cytosol]. Reduced glutathione via ABC system (periplasm), no gene assigned.
- H+ [periplasm] + L-Lysine [periplasm] -> H+ [cytosol] + L-Lysine [cytosol]. L-lysine transport in via proton symport (periplasm), encoded by WP_057874381.1.
- L-Lysine [cytosol] + H+ [periplasm] -> H+ [cytosol] + L-Lysine [periplasm]. L-lysine transport out via proton antiport (cytoplasm to periplasm), encoded by WP_057873434.1.

Genes: WP_057874113.1, WP_057872923.1, WP_057873434.1, WP_057872859.1, WP_057873834.1, WP_057874384.1, WP_057874385.1, WP_057873787.1, WP_057873837.1, WP_057872980.1, WP_057873290.1, WP_057873291.1, WP_057873880.1, WP_057873480.1, WP_057874662.1, WP_057874538.1, WP_083485660.1, WP_057873275.1, WP_057873772.1, WP_057874381.1, WP_057873773.1, WP_057873204.1